Sulfur metabolism - Candidatus Nitronauta litoralis
KEGG pathway nli00920
Organism: Candidatus Nitronauta litoralis (Prokaryotes > Bacteria > Nitrospinota > Nitronauta)
Genes are placed on KEGG's reference pathway by orthology. The organism may not use every step.
Only part of this genome's gene assignments is listed here.
Class: Metabolism > Energy metabolism

Assimilatory sulfate reduction, sulfate => H2S (module M00176, complete in this genome)
1. Sulfate <=> Adenylyl sulfate. ATP + Sulfate <=> Diphosphate + Adenylyl sulfate (R00529, EC 2.7.7.4). Catalysed by bifunctional enzyme CysN/CysC: G3M70_08745; sulfate adenylyltransferase subunit 2: G3M70_08750.
2. Adenylyl sulfate => 3'-Phosphoadenylyl sulfate. ATP + Adenylyl sulfate <=> ADP + 3'-Phosphoadenylyl sulfate (R00509, EC 2.7.1.25). Catalysed by bifunctional enzyme CysN/CysC: G3M70_08745.
3. 3'-Phosphoadenylyl sulfate => Sulfite. Thioredoxin + 3'-Phosphoadenylyl sulfate <=> Thioredoxin disulfide + Sulfite + Adenosine 3',5'-bisphosphate (R02021, EC 1.8.4.8). Catalysed by phosphoadenosine phosphosulfate reductase: G3M70_17095.
4. Sulfite <=> Hydrogen sulfide. Hydrogen sulfide + 6 Oxidized ferredoxin + 3 H2O <=> Sulfite + 6 Reduced ferredoxin + 6 H+ (R00859, EC 1.8.7.1). Catalysed by sulfite reductase (ferredoxin): G3M70_15085.

Cysteine biosynthesis, serine => cysteine (module M00021, complete in this genome)
1. L-Serine => O-Acetyl-L-serine. L-Serine + Acetyl-CoA <=> O-Acetyl-L-serine + CoA (R00586, EC 2.3.1.30). Catalysed by serine O-acetyltransferase: cysE (G3M70_16920).
2. O-Acetyl-L-serine + Hydrogen sulfide => L-Cysteine. O-Acetyl-L-serine + Hydrogen sulfide <=> L-Cysteine + Acetate (R00897, EC 2.5.1.47). Catalysed by cysteine synthase: cysK (G3M70_13915).

Further reactions
* Thiosulfate => Tetrathionate. 2 Thiosulfate + 2 Ferricytochrome c <=> Tetrathionate + 2 Ferrocytochrome c (R00029, EC 1.8.2.2). Catalysed by thiosulfate dehydrogenase: G3M70_10835.
* 3'-Phosphoadenylyl sulfate => Adenylyl sulfate. 3'-Phosphoadenylyl sulfate + H2O <=> Adenylyl sulfate + Orthophosphate (R00508, EC 3.1.3.7). Catalysed by 3'(2'), 5'-bisphosphate nucleotidase: G3M70_17605.
* Thiosulfate => Sulfite. Thiosulfate + Cyanide ion <=> Sulfite + Thiocyanate (R01931, EC 2.8.1.1). Catalysed by thiosulfate/3-mercaptopyruvate sulfurtransferase: G3M70_14880; thiosulfate sulfurtransferase: glpE (G3M70_14455).

Modules complete in this genome
* Cysteine biosynthesis, serine => cysteine (M00021)
* Assimilatory sulfate reduction, sulfate => H2S (M00176)
